# Protein modification > phosphorylation > TKL protein kinase superfamily > protein kinase (L-lectin)

Organism: Durio zibethinus
Source: MapMan bin assignment (PLAZA 5.0)

Genes assigned to this bin (43):
- Duzib052G0154
- Duzib052G0553
- Duzib052G1187
- Duzib093G0102
- Duzib093G0104
- Duzib093G0114
- Duzib093G0296
- Duzib093G0759
- Duzib093G0825
- Duzib093G2132
- Duzib093G2221
- Duzib106G0037
- Duzib106G0226
- Duzib106G1546
- Duzib106G1635
- Duzib114G0888
- Duzib128G0440
- Duzib128G0813
- Duzib128G1646
- Duzib132G0568
- Duzib132G1172
- Duzib133G0014
- Duzib133G1005
- Duzib138G1199
- Duzib147G0475
- Duzib150G0163
- Duzib150G1473
- Duzib151G0011
- Duzib168G1101
- Duzib168G1683
- Duzib168G2292
- Duzib187G0221
- Duzib187G0812
- Duzib192G0992
- Duzib205G0239
- Duzib205G1149
- Duzib213G0136
- Duzib213G1027
- Duzib235G0407
- Duzib248G0402
- Duzib248G1668
- Duzib264G0147
- Duzib268G1726

Identifier: 18.4.1.19
Parent bin: Protein modification > phosphorylation > TKL protein kinase superfamily
